NECAB2: predicted functional interactions
Reactome functional interaction network. Organism: Homo sapiens.

NECAB2 has a predicted functional interaction (classifier score) with NECAB1 (0.92).